Organism: Marinomonas spartinae. Proteins placed by automatic annotation (unreviewed entries).

Member: apolipoprotein N-acyltransferase (EC 2.3.1.269). Genes: lnt (MSP8886_02085, A0A1A8TGI5)
  N-terminal S-1,2-diacyl-sn-glyceryl-L-cysteinyl-[lipoprotein] + a glycerophospholipid = N-acyl-S-1,2-diacyl-sn-glyceryl-L-cysteinyl-[lipoprotein] + a 2-acyl-sn-glycero-3-phospholipid + H(+) [RHEA:48228]

Pathway: lipoprotein biosynthesis (N-acyl transfer) (protein modification) in Marinomonas spartinae.
